A KEGG organism pathway
Organism: Amycolatopsis roodepoortensis (Prokaryotes > Bacteria > Actinomycetota > Amycolatopsis)
The steps and any description are KEGG's general ones. This genome's genes are matched to them by orthology.

[Reaction sequence 1 (genes listed for only part of it)]
1. CO2 + D-Ribulose 1,5-bisphosphate => 3-Phospho-D-glycerate. Reaction R00024. No gene is listed for this step.
2. 3-Phospho-D-glycerate => 3-Phospho-D-glyceroyl phosphate. ATP + 3-Phospho-D-glycerate <=> ADP + 3-Phospho-D-glyceroyl phosphate (R01512, EC 2.7.2.3). Catalysed by phosphoglycerate kinase: NQK81_08150.
3. 3-Phospho-D-glyceroyl phosphate => D-Glyceraldehyde 3-phosphate. D-Glyceraldehyde 3-phosphate + Orthophosphate + NAD+ <=> 3-Phospho-D-glyceroyl phosphate + NADH + H+ (R01061, EC 1.2.1.12). Catalysed by glyceraldehyde 3-phosphate dehydrogenase (phosphorylating): gap (NQK81_08155).
4. D-Glyceraldehyde 3-phosphate <=> Glycerone phosphate (R01015, EC 5.3.1.1). Catalysed by triosephosphate isomerase (TIM): tpiA (NQK81_08145).
5. D-Glyceraldehyde 3-phosphate + Glycerone phosphate => D-Fructose 1,6-bisphosphate. D-Fructose 1,6-bisphosphate <=> Glycerone phosphate + D-Glyceraldehyde 3-phosphate (R01068, EC 4.1.2.13). Catalysed by fructose-bisphosphate aldolase, class II: fbaA (NQK81_24280), NQK81_40890.
6. D-Fructose 1,6-bisphosphate => D-Fructose 6-phosphate. D-Fructose 1,6-bisphosphate + H2O <=> D-Fructose 6-phosphate + Orthophosphate (R00762, EC 3.1.3.11). Catalysed by fructose-1,6-bisphosphatase II: glpX (NQK81_31615).
7. D-Fructose 6-phosphate + D-Glyceraldehyde 3-phosphate <=> D-Erythrose 4-phosphate + D-Xylulose 5-phosphate (R01067, EC 2.2.1.1). Catalysed by transketolase: tkt (NQK81_08100), NQK81_38420.
8. D-Erythrose 4-phosphate + Glycerone phosphate => Sedoheptulose 1,7-bisphosphate. Sedoheptulose 1,7-bisphosphate <=> Glycerone phosphate + D-Erythrose 4-phosphate (R01829, EC 4.1.2.13). Catalysed by fructose-bisphosphate aldolase, class II: fbaA, NQK81_40890.
9. From the product of step 7: D-Erythrose 4-phosphate + D-Fructose 6-phosphate => Sedoheptulose 7-phosphate + D-Glyceraldehyde 3-phosphate. Sedoheptulose 7-phosphate + D-Glyceraldehyde 3-phosphate <=> D-Erythrose 4-phosphate + D-Fructose 6-phosphate (R08575, EC 2.2.1.2). Catalysed by transaldolase: tal (NQK81_08105).
10. From the product of step 8: Sedoheptulose 1,7-bisphosphate => Sedoheptulose 7-phosphate. Reaction R01845. No gene is listed for this step.
11. Sedoheptulose 7-phosphate + D-Glyceraldehyde 3-phosphate <=> D-Ribose 5-phosphate + D-Xylulose 5-phosphate (R01641, EC 2.2.1.1). Catalysed by transketolase: tkt, NQK81_38420.
12. D-Ribose 5-phosphate <=> D-Ribulose 5-phosphate (R01056, EC 5.3.1.6). Catalysed by ribose 5-phosphate isomerase B: NQK81_13035, NQK81_22465, NQK81_33745.
13. From the product of step 11: D-Xylulose 5-phosphate => D-Ribulose 5-phosphate. D-Ribulose 5-phosphate <=> D-Xylulose 5-phosphate (R01529, EC 5.1.3.1). Catalysed by ribulose-phosphate 3-epimerase: rpe (NQK81_08315).
14. D-Ribulose 5-phosphate => D-Ribulose 1,5-bisphosphate. Reaction R01523. No gene is listed for this step.

[Further reactions]
  Oxaloacetate => (S)-Malate. (S)-Malate + NAD+ <=> Oxaloacetate + NADH + H+ (R00342, EC 1.1.1.37). Catalysed by malate dehydrogenase: NQK81_00370.

Name of this pathway: Carbon fixation in photosynthetic organisms - Amycolatopsis roodepoortensis
KEGG pathway aroo00710
Class: Metabolism > Energy metabolism
